Fanconi anemia pathway - Fusarium venenatum
KEGG pathway fvn03460
Organism: Fusarium venenatum (Eukaryotes > Fungi > Ascomycetes > Sordariomycetes)
Genes are placed on KEGG's reference pathway by orthology. The organism may not use every step.
Class: Genetic Information Processing > Replication and repair

Interactions and regulation (reference wiring, genes placed by orthology)
  FVRRES_00518 [TELO2] activates FVRRES_05317 [ATR].
  The complex of FVRRES_00724 [BLM] + FVRRES_09949 [NCE4] + FVRRES_11435 [TOP3] binds FVRRES_03547 [RFA1]/FVRRES_12988 [RFA2].
  FVRRES_11810 [FAN1] activates the complex of FVRRES_12983 [MLH1] + FVRRES_02283 [PMS2].

Genes
  FVRRES_05317: uncharacterized protein [K06640; EC 2.7.11.1]
  FVRRES_11953: uncharacterized protein [K11511]
  FVRRES_00518: uncharacterized protein [K11137]
  FVRRES_07443: uncharacterized protein [K15361]
  FVRRES_01431: uncharacterized protein [K04482]
  FVRRES_11810: uncharacterized protein [K15363; EC 3.1.21.-, 3.1.4.1]
  FVRRES_12983: uncharacterized protein [K08734]
  FVRRES_02283: uncharacterized protein [K10858]
  FVRRES_01301: uncharacterized protein [K03515; EC 2.7.7.-]
  FVRRES_05569: uncharacterized protein [K02350; EC 2.7.7.7]
  FVRRES_05594: uncharacterized protein [K03509; EC 2.7.7.7]
  FVRRES_09910: uncharacterized protein [K03510; EC 2.7.7.7]
  FVRRES_01714: uncharacterized protein [K03511; EC 2.7.7.7]
  FVRRES_09949: uncharacterized protein [K15364]
  FVRRES_11435: uncharacterized protein [K03165; EC 5.6.2.1]
  FVRRES_00724: uncharacterized protein [K10901; EC 5.6.2.4]
  FVRRES_03547: uncharacterized protein [K07466]
  FVRRES_12988: uncharacterized protein [K10739]
  FVRRES_01404: uncharacterized protein [K08991; EC 3.1.22.-]
  FVRRES_02021: uncharacterized protein [K10882; EC 3.1.22.-]
  FVRRES_05286: uncharacterized protein [K10848; EC 3.1.-.-]
  FVRRES_13521: uncharacterized protein [K10849]
  FVRRES_09426: uncharacterized protein [K15078; EC 3.6.1.-]
